Carbapenem biosynthesis - Halomicrobium sp. LC1Hm
KEGG pathway hall00332
Organism: Halomicrobium sp. LC1Hm (Prokaryotes > Archaea > Methanobacteriota > Halomicrobium)
Genes are placed on KEGG's reference pathway by orthology. The organism may not use every step.
Class: Metabolism > Biosynthesis of other secondary metabolites

Reactions
  L-Glutamate => L-Glutamyl 5-phosphate. ATP + L-Glutamate <=> ADP + L-Glutamyl 5-phosphate (R00239, EC 2.7.2.11). Catalysed by glutamate 5-kinase: proB (LC1Hm_4137).
  L-Glutamyl 5-phosphate => L-Glutamate 5-semialdehyde. L-Glutamate 5-semialdehyde + Orthophosphate + NADP+ <=> L-Glutamyl 5-phosphate + NADPH + H+ (R03313, EC 1.2.1.41). Catalysed by glutamate-5-semialdehyde dehydrogenase: proA (LC1Hm_4136).
